Methylglyoxal degradation in Rostratula benghalensis

Class: Secondary metabolite metabolism. Proteins placed by automatic annotation (unreviewed entries).

Sub-pathway: (R)-lactate from methylglyoxal
Step 1 of 2: lactoylglutathione lyase (EC 4.4.1.5). Genes: Glo1 (ROSBEN_R04217, A0A7L0D9U4)
  (R)-S-lactoylglutathione = methylglyoxal + glutathione [RHEA:19069]
